Organism: Gordonia humi. Proteins placed by automatic annotation (unreviewed entries).

Sub-pathway: L-tryptophan from chorismate
Step 2 of 5: anthranilate phosphoribosyltransferase (EC 2.4.2.18). Genes: trpD (BKA16_003482, A0A840F9U9)
  N-(5-phospho-beta-D-ribosyl)anthranilate + diphosphate = 5-phospho-alpha-D-ribose 1-diphosphate + anthranilate [RHEA:11768]
Step 3 of 5: phosphoribosylanthranilate isomerase (EC 5.3.1.24). Genes: trpF (BKA16_001999, A0A840F7D8)
  N-(5-phospho-beta-D-ribosyl)anthranilate = 1-(2-carboxyphenylamino)-1-deoxy-D-ribulose 5-phosphate [RHEA:21540]
Step 4 of 5: indole-3-glycerol-phosphate synthase (EC 4.1.1.48). Genes: trpC (BKA16_003371, A0A840F5N4)
  1-(2-carboxyphenylamino)-1-deoxy-D-ribulose 5-phosphate + H(+) = (1S,2R)-1-C-(indol-3-yl)glycerol 3-phosphate + CO2 + H2O [RHEA:23476]
Step 5 of 5: tryptophan synthase (EC 4.2.1.20). Genes: BKA16_000744 (A0A840ER59), trpB (BKA16_003370, A0A840F2W7), trpA (BKA16_003369, A0A840FBD8)
  (1S,2R)-1-C-(indol-3-yl)glycerol 3-phosphate + L-serine = D-glyceraldehyde 3-phosphate + L-tryptophan + H2O [RHEA:10532]

Pathway: L-tryptophan biosynthesis (amino-acid biosynthesis) in Gordonia humi.
